Organism: Citrus clementina
Source: MapMan bin assignment (PLAZA 5.0)

Cyclin-dependent regulation (65):
Ciclev10006718m.g Ciclev10010702m.g Ciclev10027195m.g Ciclev10029728m.g Ciclev10033091m.g LOC18031463 LOC18031841 LOC18033104 LOC18033212 LOC18033504 LOC18033657 LOC18033935 LOC18034125 LOC18034456 LOC18034545 LOC18035128 LOC18035369 LOC18035513 LOC18035576 LOC18035753 LOC18035841 LOC18036084 LOC18036274 LOC18036371 LOC18036618
LOC18036926 LOC18037002 LOC18037312 LOC18038287 LOC18038689 LOC18039537 LOC18039811 LOC18040694 LOC18040777 LOC18041013 LOC18041360 LOC18041778 LOC18042160 LOC18042256 LOC18042344 LOC18042468 LOC18042850 LOC18043455 LOC18043842 LOC18044624 LOC18045705 LOC18046114 LOC18046714 LOC18047474 LOC18047822
LOC18048178 LOC18048353 LOC18049176 LOC18050849 LOC18051062 LOC18051120 LOC18051898 LOC18052097 LOC18052420 LOC18052854 LOC18053165 LOC18053374 LOC18053680 LOC18055300 LOC18055966

Regulation (17):
- LOC18047909 (wee1-like protein kinase)
- LOC18040916 (retinoblastoma-related protein)
- LOC18040444 (protein ALWAYS EARLY 2)
- LOC18035079 (uncharacterized LOC18035079)
- LOC18038010 (transcription factor-like protein DPB)
- LOC18036043 (regulator of telomere elongation helicase 1 homolog)
- LOC18050561 (E2F transcription factor-like E2FF)
- LOC18048695 (E2F transcription factor-like E2FE)
- LOC18051342 (retinoblastoma-related protein)
- LOC18034924 (transcription factor E2FB)
- LOC18038605 (transcription factor E2FA)
- LOC18055324 (protein tesmin/TSO1-like CXC 5)
- LOC18055963 (protein tesmin/TSO1-like CXC 5)
- LOC18043176 (transcription factor E2FC)
- Ciclev10003102m.g
- LOC18046342 (F-box/LRR-repeat protein 17)
- LOC18032538 (protein ALWAYS EARLY 3)

MapMan bin: Cell cycle organisation > cell cycle control
Identifier: 13.1
Parent bin: Cell cycle organisation
Child terms with annotated genes: Cell cycle organisation > cell cycle control > cyclin-dependent regulation (65); Cell cycle organisation > cell cycle control > regulation (17)
